Organism: Homo sapiens

Components:
SPINK2 (Serine protease inhibitor Kazal-type 2, UniProt P20155)
GCHFR (GTP cyclohydrolase 1 feedback regulatory protein, UniProt P30047)
NUDT8 (Mitochondrial coenzyme A diphosphatase NUDT8, UniProt Q8WV74)

hu.MAP: huMAP3_02243.1
Evidence: machine learning method evidence used in automatic assertion (ECO:0008004)

Complex: Predicted complex GCHFR-NUDT8-SPINK2
Complex Portal accession: CPX-23875